Type V secretion system in Pseudalgibacter alginicilyticus HZ22

Genome GCF_001310225.1 (Bacteroidota); 2 of 4 orthologous groups present.

- FhaC, Two-partner (type Vb) secretion system  protein, HlyB/FhaC/ShlB/HecB family (COG2831): APS56_RS02825 (WP_054724583.1, 1218 aa)
- TamB, Autotransporter translocation and assembly protein TamB (COG2911): APS56_RS02880 (WP_054724600.1, 1468 aa), APS56_RS11295 (WP_236778414.1, 1682 aa)
Not found in this genome: Hia (COG5295), EstA (COG5571)
